Pentose phosphate pathway - Selenomonas timonae
KEGG pathway stim00030
Organism: Selenomonas timonae (Prokaryotes > Bacteria > other Bacillota > Selenomonas)
Genes are placed on KEGG's reference pathway by orthology. The organism may not use every step.
Only part of this genome's gene assignments is listed here.
Class: Metabolism > Carbohydrate metabolism

The pentose phosphate pathway is a process of glucose turnover that produces NADPH as reducing equivalents and pentoses as essential parts of nucleotides. There are two different phases in the pathway. One is irreversible oxidative phase in which glucose-6P is converted to ribulose-5P by oxidative decarboxylation, and NADPH is generated. The other is reversible non-oxidative phase in which phosphorylated sugars are interconverted to generate xylulose-5P, ribulose-5P, and ribose-5P. Phosphoribosyl pyrophosphate (PRPP) formed from ribose-5P is an activated compound used in the biosynthesis of histidine and purine/pyrimidine nucleotides. This pathway map also shows the Entner-Doudoroff pathway where 6-P-gluconate is dehydrated and then cleaved into pyruvate and glyceraldehyde-3P.

Formaldehyde assimilation, ribulose monophosphate pathway (module M00345, partly present):
1. D-Ribulose 5-phosphate + Formaldehyde <=> D-arabino-Hex-3-ulose 6-phosphate. Reaction R05338.
2. D-arabino-Hex-3-ulose 6-phosphate <=> D-Fructose 6-phosphate. Reaction R05339.
3. D-Fructose 6-phosphate => D-Fructose 1,6-bisphosphate. ATP + D-Fructose 6-phosphate <=> ADP + D-Fructose 1,6-bisphosphate (R00756, EC 2.7.1.11). Catalysed by 6-phosphofructokinase 1: pfkA (H1B31_03040), pfkA (H1B31_03935).
4. D-Fructose 1,6-bisphosphate <=> D-Glyceraldehyde 3-phosphate. D-Fructose 1,6-bisphosphate <=> Glycerone phosphate + D-Glyceraldehyde 3-phosphate (R01068, EC 4.1.2.13). Catalysed by fructose-bisphosphate aldolase, class II: fba (H1B31_09380).

Pentose phosphate pathway, oxidative phase, glucose-6P => ribulose-5P (module M00006, partly present):
1. beta-D-Glucose 6-phosphate => D-Glucono-1,5-lactone 6-phosphate. Reaction R02736 or R10907.
2. D-Glucono-1,5-lactone 6-phosphate => 6-Phospho-D-gluconate. Reaction R02035.
3. 6-Phospho-D-gluconate => D-Ribulose 5-phosphate. 6-Phospho-D-gluconate + NADP+ <=> D-Ribulose 5-phosphate + CO2 + NADPH + H+ (R01528, EC 1.1.1.44). Catalysed by 6-phosphogluconate dehydrogenase: gndA (H1B31_03960). Alternatively: 6-Phospho-D-gluconate + NAD+ <=> D-Ribulose 5-phosphate + CO2 + NADH + H+ (R10221, EC 1.1.1.343). Catalysed by 6-phosphogluconate dehydrogenase: gndA.

Further reactions:
- D-Ribulose 5-phosphate <=> D-Ribose 5-phosphate. D-Ribose 5-phosphate <=> D-Ribulose 5-phosphate (R01056, EC 5.3.1.6). Catalysed by ribose 5-phosphate isomerase B: rpiB (H1B31_00095), rpiB (H1B31_10835).
- 2-Dehydro-3-deoxy-6-phospho-D-gluconate <=> D-Glyceraldehyde 3-phosphate + Pyruvate (R05605, EC 4.1.2.14). Catalysed by 2-dehydro-3-deoxyphosphogluconate aldolase / (4S)-4-hydroxy-2-oxoglutarate aldolase: eda (H1B31_02685).
- D-Fructose 1,6-bisphosphate => D-Fructose 6-phosphate. D-Fructose 1,6-bisphosphate + H2O <=> D-Fructose 6-phosphate + Orthophosphate (R00762, EC 3.1.3.11). Catalysed by fructose-1,6-bisphosphatase III: H1B31_10975.
- 2-Deoxy-D-ribose 5-phosphate <=> D-Glyceraldehyde 3-phosphate. 2-Deoxy-D-ribose 5-phosphate <=> D-Glyceraldehyde 3-phosphate + Acetaldehyde (R01066, EC 4.1.2.4). Catalysed by deoxyribose-phosphate aldolase: deoC (H1B31_08935).
